Organism: Acer truncatum
Source: MapMan bin assignment (PLAZA 5.0)

Genes assigned to this bin (2):
- Atru.BG.104.p
- Atru.chr3.2830

MapMan bin: Secondary metabolism > terpenoids > methylerythritol phosphate (MEP) pathway > 4-diphosphocytidyl-2-C-methyl-D-erythritol kinase
Identifier: 9.1.2.5
Parent bin: Secondary metabolism > terpenoids > methylerythritol phosphate (MEP) pathway
